Organism: Flavobacterium luteum. Proteins placed by automatic annotation (unreviewed entries).

Sub-pathway: chorismate from D-erythrose 4-phosphate and phosphoenolpyruvate
Step 3 of 7: 3-dehydroquinate dehydratase (EC 4.2.1.10). Genes: aroQ (F6464_13155, A0A7J5A9Z1)
  3-dehydroquinate = 3-dehydroshikimate + H2O [RHEA:21096]
Step 5 of 7: shikimate kinase (EC 2.7.1.71). Genes: aroK (F6464_08925, A0A7J5AFD9)
  shikimate + ATP = 3-phosphoshikimate + ADP + H(+) [RHEA:13121]
Step 6 of 7: 3-phosphoshikimate 1-carboxyvinyltransferase (EC 2.5.1.19). Genes: aroA (F6464_13845, A0A7J5A845)
  3-phosphoshikimate + phosphoenolpyruvate = 5-O-(1-carboxyvinyl)-3-phosphoshikimate + phosphate [RHEA:21256]
Step 7 of 7: chorismate synthase (EC 4.2.3.5). Genes: aroC (F6464_12740, A0A7J5AA48)
  5-O-(1-carboxyvinyl)-3-phosphoshikimate = chorismate + phosphate [RHEA:21020]

Pathway: chorismate biosynthesis (metabolic intermediate biosynthesis) in Flavobacterium luteum.
